Protoporphyrin-IX biosynthesis in Halopenitus malekzadehii

Class: Porphyrin-containing compound metabolism. Proteins placed by automatic annotation (unreviewed entries).

Sub-pathway: 5-aminolevulinate from L-glutamyl-tRNA(Glu)
Step 1 of 2: glutamyl-tRNA reductase (EC 1.2.1.70). Genes: hemA (SAMN05192561_11440, A0A1H6JJD4)
  (S)-4-amino-5-oxopentanoate + tRNA(Glu) + NADP(+) = L-glutamyl-tRNA(Glu) + NADPH + H(+) [RHEA:12344]
Step 2 of 2: glutamate-1-semialdehyde 2,1-aminomutase (EC 5.4.3.8). Genes: hemL (SAMN05192561_103212, A0A1H6IUL0)
  (S)-4-amino-5-oxopentanoate = 5-aminolevulinate [RHEA:14265]

Sub-pathway: coproporphyrinogen-III from 5-aminolevulinate
Step 1 of 4: porphobilinogen synthase (EC 4.2.1.24). Genes: SAMN05192561_103276 (A0A1H6IPW0)
  2 5-aminolevulinate = porphobilinogen + 2 H2O + H(+) [RHEA:24064]
